Pathway: Glycerophospholipid metabolism - Proteiniphilum saccharofermentans
KEGG pathway psac00564
Organism: Proteiniphilum saccharofermentans (Prokaryotes > Bacteria > Bacteroidota > Proteiniphilum)
Genes are placed on KEGG's reference pathway by orthology. The organism may not use every step.
Class: Metabolism > Lipid metabolism

Phosphatidylethanolamine (PE) biosynthesis, PA => PS => PE (module M00093, complete in this genome)
(1) Phosphatidate => CDP-diacylglycerol. CTP + Phosphatidate <=> Diphosphate + CDP-diacylglycerol (R01799, EC 2.7.7.41). Catalysed by phosphatidate cytidylyltransferase: PSM36_2051, PSM36_2116.
(2) CDP-diacylglycerol => Phosphatidylserine. CDP-diacylglycerol + L-Serine <=> CMP + Phosphatidylserine (R01800, EC 2.7.8.8). Catalysed by CDP-diacylglycerol---serine O-phosphatidyltransferase: PSM36_0590.
(3) Phosphatidylserine => Phosphatidylethanolamine. Phosphatidylserine <=> Phosphatidylethanolamine + CO2 (R02055, EC 4.1.1.65). Catalysed by phosphatidylserine decarboxylase: psd (PSM36_0591).

Further reactions
1,2-Diacyl-sn-glycerol => Phosphatidate. ATP + 1,2-Diacyl-sn-glycerol <=> ADP + Phosphatidate (R02240, EC 2.7.1.107). Catalysed by diacylglycerol kinase (ATP): PSM36_1439.
sn-Glycero-3-phosphocholine => sn-Glycerol 3-phosphate + Choline. sn-Glycero-3-phosphocholine + H2O <=> Choline + sn-Glycerol 3-phosphate (R01030, EC 3.1.4.46). Catalysed by glycerophosphoryl diester phosphodiesterase: PSM36_1291, PSM36_1599.
sn-Glycerol 3-phosphate <=> Glycerone phosphate. sn-Glycerol 3-phosphate + NAD+ <=> Glycerone phosphate + NADH + H+ (R00842, EC 1.1.1.94). Catalysed by glycerol-3-phosphate dehydrogenase (NAD(P)+): PSM36_3033.
1-Acyl-sn-glycerol 3-phosphate => Phosphatidate. Phosphatidate + CoA <=> 1-Acyl-sn-glycerol 3-phosphate + Acyl-CoA (R02241, EC 2.3.1.51). Catalysed by 1-acyl-sn-glycerol-3-phosphate acyltransferase: PSM36_2060, PSM36_2832.
sn-Glycerol 3-phosphate <=> Glycerone phosphate. sn-Glycerol 3-phosphate + NADP+ <=> Glycerone phosphate + NADPH + H+ (R00844, EC 1.1.1.94). Catalysed by glycerol-3-phosphate dehydrogenase (NAD(P)+): PSM36_3033.
sn-Glycero-3-phosphoethanolamine => Ethanolamine + sn-Glycerol 3-phosphate. sn-Glycero-3-phosphoethanolamine + H2O <=> Ethanolamine + sn-Glycerol 3-phosphate (R01470, EC 3.1.4.46). Catalysed by glycerophosphoryl diester phosphodiesterase: PSM36_1291, PSM36_1599.
CDP-diacylglycerol + Phosphatidylglycerol => Cardiolipin. Phosphatidylglycerol + CDP-diacylglycerol <=> Cardiolipin + CMP (R02030, EC 2.7.8.41). Catalysed by cardiolipin synthase (CMP-forming): PSM36_2119.
Phosphatidylglycerol => Cardiolipin. 2 Phosphatidylglycerol <=> Cardiolipin + Glycerol (R07390, EC 2.7.8.-). Catalysed by cardiolipin synthase A/B: PSM36_0669.

Modules complete in this genome
Phosphatidylethanolamine (PE) biosynthesis, PA => PS => PE (M00093)
